Organism: Marinobacter salinus. Proteins placed by automatic annotation (unreviewed entries).

Sub-pathway: 2-oxobutanoate from L-threonine
Step 1 of 1: threonine ammonia-lyase (EC 4.3.1.19). Genes: ilvA (BKP64_17640, A0A1D9GQL4)
  L-threonine = 2-oxobutanoate + NH4(+) [RHEA:22108]

Sub-pathway: L-isoleucine from 2-oxobutanoate
Step 1 of 4: acetolactate synthase (EC 2.2.1.6). Genes: BKP64_09230 (A0A1D9GLS8), BKP64_11690 (A0A1D9GMB2), BKP64_11695 (A0A1D9GMF5)
  2 pyruvate + H(+) = (2S)-2-acetolactate + CO2 [RHEA:25249]
Step 2 of 4: ketol-acid reductoisomerase (NADP(+)) (EC 1.1.1.86); ketol-acid reductoisomerase [NAD(P)(+)] (EC 1.1.1.383). Genes: ilvC (BKP64_11685, A0A1D9GMC8)
  (2R)-2,3-dihydroxy-3-methylbutanoate + NADP(+) = (2S)-2-acetolactate + NADPH + H(+) [RHEA:22068]
  (2R,3R)-2,3-dihydroxy-3-methylpentanoate + NADP(+) = (S)-2-ethyl-2-hydroxy-3-oxobutanoate + NADPH + H(+) [RHEA:13493]
Step 3 of 4: dihydroxy-acid dehydratase (EC 4.2.1.9). Genes: ilvD (BKP64_11370, A0A1D9GMG2), ilvD (BKP64_16880, A0A1D9GQM4)
  (2R,3R)-2,3-dihydroxy-3-methylpentanoate = (S)-3-methyl-2-oxopentanoate + H2O [RHEA:27694]
  (2R)-2,3-dihydroxy-3-methylbutanoate = 3-methyl-2-oxobutanoate + H2O [RHEA:24809]
Step 4 of 4: branched-chain-amino-acid transaminase (EC 2.6.1.42). Genes: ilvE (BKP64_12155, A0A1D9GN86)
  L-isoleucine + 2-oxoglutarate = (S)-3-methyl-2-oxopentanoate + L-glutamate [RHEA:24801]
  L-valine + 2-oxoglutarate = 3-methyl-2-oxobutanoate + L-glutamate [RHEA:24813]
  L-leucine + 2-oxoglutarate = 4-methyl-2-oxopentanoate + L-glutamate [RHEA:18321]

Pathway: L-isoleucine biosynthesis (amino-acid biosynthesis) in Marinobacter salinus.
